MapMan bin: Lipid metabolism > lipid trafficking > endoplasmic reticulum-plastid lipid transfer > phospholipid transverse translocation
Species: Beta vulgaris
Database: MapMan bin assignment (PLAZA 5.0)
Identifier: 5.8.2.1
Parent bin: Lipid metabolism > lipid trafficking > endoplasmic reticulum-plastid lipid transfer
Child terms with annotated genes: Lipid metabolism > lipid trafficking > endoplasmic reticulum-plastid lipid transfer > phospholipid transverse translocation > ALA-ALIS flippase complex (12); Lipid metabolism > lipid trafficking > endoplasmic reticulum-plastid lipid transfer > phospholipid transverse translocation > phospholipid scramblase (1)

Lipid metabolism > lipid trafficking > endoplasmic reticulum-plastid lipid transfer > phospholipid transverse translocation > ALA-ALIS flippase complex (12):
EL10Ac2g03298, EL10Ac2g03351, EL10Ac4g08600, EL10Ac4g08768, EL10Ac4g08912, EL10Ac4g08914, EL10Ac5g11228, EL10Ac5g11750, EL10Ac6g13113, EL10Ac6g14547, EL10Ac7g16370, EL10Ac7g17112

Lipid metabolism > lipid trafficking > endoplasmic reticulum-plastid lipid transfer > phospholipid transverse translocation > phospholipid scramblase (1):
EL10Ac3g05098
